Organism: Lachnoanaerobaculum saburreum. Proteins placed by automatic annotation (unreviewed entries).

Other members. Genes: efp (HMPREF1866_02047, A0A133ZJA2)

Pathway: polypeptide chain elongation (protein biosynthesis) in Lachnoanaerobaculum saburreum.
